A KEGG organism pathway
Organism: Fusobacterium vincentii 3_1_36A2 (Prokaryotes > Bacteria > Fusobacteriota > Fusobacterium)
The steps and any description are KEGG's general ones. This genome's genes are matched to them by orthology.

Reactions
  Acetyl-CoA => Acetoacetyl-CoA. 2 Acetyl-CoA <=> CoA + Acetoacetyl-CoA (R00238, EC 2.3.1.9). Catalysed by acetyl-CoA C-acetyltransferase: HMPREF0946_00048.
  Glycine => L-Serine. 5,10-Methylenetetrahydrofolate + Glycine + H2O <=> Tetrahydrofolate + L-Serine (R00945, EC 2.1.2.1). Catalysed by glycine hydroxymethyltransferase: HMPREF0946_01282.
  L-Glutamate => L-threo-3-Methylaspartate. L-threo-3-Methylaspartate <=> L-Glutamate (R00262, EC 5.4.99.1). Catalysed by methylaspartate mutase sigma subunit: HMPREF0946_01601; methylaspartate mutase epsilon subunit: HMPREF0946_01603.
  L-Glutamate => L-Glutamine. ATP + L-Glutamate + Ammonia <=> ADP + Orthophosphate + L-Glutamine (R00253, EC 6.3.1.2). Catalysed by glutamine synthetase: HMPREF0946_00732.
  4-Hydroxy-2-oxoglutarate <=> Pyruvate + Glyoxylate (R00470, EC 4.1.3.42). Catalysed by 2-dehydro-3-deoxyphosphogluconate aldolase / (4S)-4-hydroxy-2-oxoglutarate aldolase: HMPREF0946_01349.

The pathway described above: Glyoxylate and dicarboxylate metabolism - Fusobacterium vincentii 3_1_36A2
KEGG pathway fnc00630
Class: Metabolism > Carbohydrate metabolism
